Organism: Anopheles gambiae. Proteins placed by automatic annotation (unreviewed entries).

Sub-pathway: L-kynurenine from L-tryptophan
Step 2 of 2: arylformamidase (EC 3.5.1.9). Genes: AGAP009433 (A0A1S4H142)
  N-formyl-L-kynurenine + H2O = L-kynurenine + formate + H(+) [RHEA:13009]

Pathway: L-tryptophan degradation via kynurenine pathway (amino-acid degradation) in Anopheles gambiae.
